Organism: Malus domestica

Inferred computationally, by protein orthology, from the curated rice pathway; names of forms and residue numbers follow that pathway's proteins.

Steps in order:

1. GA14+O2+alpha-ketoglutarate->GA37+CO2+succinate
Reaction: GA14 + O2 + 2OG => GA37 + CO2 + SUCCA
Compartment: cytosol
Where:
  GA14 = gibberellin A14
  2OG = 2-oxoglutarate(2-)
  GA37 = gibberellin A37
  SUCCA = succinate(2-)
Followed by: step 2

2. GA37+alpha-ketoglutarate+O2->GA36+succinate+CO2+H2O
Reaction: GA37 + 2OG + O2 => GA36 + SUCCA + CO2 + H2O
Compartment: cytosol
Where:
  GA36 = gibberellin A36
Followed by: step 3

3. GA36+O2+alpha-ketoglutarate->GA4+succinate+CO2
Reaction: GA36 + O2 + 2OG => GA4 + SUCCA + CO2
Compartment: cytosol
Where:
  GA4 = gibberellin A4

These steps make up the pathway: Gibberellin biosynthesis II (early C-3 hydroxylation)
Plant Reactome R-MDO-1119377; GO: gibberellin biosynthetic process (GO:0009686)

Part of: Hormone signaling, transport, and metabolism